Protein modification > targeting peptide maturation > mitochondrion
Populus trichocarpa, MapMan bin assignment (PLAZA 5.0)

Identifier: 18.11.2
Parent bin: Protein modification > targeting peptide maturation
Child terms with annotated genes: Protein modification > targeting peptide maturation > mitochondrion > IMP inner mitochondrial membrane signal peptidase heterodimer (4); Protein modification > targeting peptide maturation > mitochondrion > MPP mitochondrial signal peptidase heterodimer (5); Protein modification > targeting peptide maturation > mitochondrion > preprotein processing peptidase (ICP55) (2); Protein modification > targeting peptide maturation > mitochondrion > mitochondrial intermediate peptidase (OCT1/MIP) (1); Protein modification > targeting peptide maturation > mitochondrion > preprotein processing peptidase (ATP23) (2); Protein modification > targeting peptide maturation > mitochondrion > targeting peptid degrading peptidase (PreP) (2)

Protein modification > targeting peptide maturation > mitochondrion > IMP inner mitochondrial membrane signal peptidase heterodimer (4):
LOC7457184, LOC7459129, LOC7466066, LOC7486379

Protein modification > targeting peptide maturation > mitochondrion > MPP mitochondrial signal peptidase heterodimer (5):
LOC18102369 LOC7469074 LOC7475107 LOC7480598 LOC7484568

Protein modification > targeting peptide maturation > mitochondrion > preprotein processing peptidase (ICP55) (2):
LOC7465232, LOC7484667

Protein modification > targeting peptide maturation > mitochondrion > mitochondrial intermediate peptidase (OCT1/MIP) (1):
LOC7481823

Protein modification > targeting peptide maturation > mitochondrion > preprotein processing peptidase (ATP23) (2):
- LOC18099433 (mitochondrial inner membrane protease ATP23)
- LOC7467672 (mitochondrial inner membrane protease ATP23)

Protein modification > targeting peptide maturation > mitochondrion > targeting peptid degrading peptidase (PreP) (2):
LOC18097801, LOC7457525
